Pathway: Caprolactam degradation - Sphaerochaeta pleomorpha
KEGG pathway sgp00930
Organism: Sphaerochaeta pleomorpha (Prokaryotes > Bacteria > Spirochaetota > Sphaerochaeta)
The steps and any description are KEGG's general ones. This genome's genes are matched to them by orthology.
Class: Metabolism > Xenobiotics biodegradation and metabolism

[Reactions]
* 6-Hydroxyhexanoic acid => Adipate semialdehyde. 6-Hydroxyhexanoic acid + NADP+ <=> Adipate semialdehyde + NADPH + H+ (R05231, EC 1.1.1.2). Catalysed by alcohol dehydrogenase (NADP+): SpiGrapes_2600.

[Other genes on the map]
* SpiGrapes_0981: esterase/lipase
